# Phenylalanine, tyrosine and tryptophan biosynthesis - Candidatus Nitrospira neomarina
KEGG pathway nneo00400
Organism: Candidatus Nitrospira neomarina (Prokaryotes > Bacteria > Nitrospirota > Nitrospira)
Projected from a reference pathway through KEGG orthologs, so not all of it need apply to this organism.
Only part of this genome's gene assignments is listed here.
Class: Metabolism > Amino acid metabolism

## Shikimate pathway, phosphoenolpyruvate + erythrose-4P => chorismate (module M00022, complete in this genome)
1. Phosphoenolpyruvate + D-Erythrose 4-phosphate => 2-Dehydro-3-deoxy-D-arabino-heptonate 7-phosphate. Phosphoenolpyruvate + D-Erythrose 4-phosphate + H2O <=> 2-Dehydro-3-deoxy-D-arabino-heptonate 7-phosphate + Orthophosphate (R01826, EC 2.5.1.54). Catalysed by 3-deoxy-7-phosphoheptulonate synthase: PQG83_04555; 3-deoxy-7-phosphoheptulonate synthase: aroF (PQG83_17990).
2. 2-Dehydro-3-deoxy-D-arabino-heptonate 7-phosphate => 3-Dehydroquinate. 2-Dehydro-3-deoxy-D-arabino-heptonate 7-phosphate <=> 3-Dehydroquinate + Orthophosphate (R03083, EC 4.2.3.4). Catalysed by 3-dehydroquinate synthase: aroB (PQG83_18355).
3. 3-Dehydroquinate <=> 3-Dehydroshikimate. 3-Dehydroquinate <=> 3-Dehydroshikimate + H2O (R03084, EC 4.2.1.10). Catalysed by 3-dehydroquinate dehydratase II: aroQ (PQG83_08255).
4. 3-Dehydroshikimate <=> Shikimate. Shikimate + NADP+ <=> 3-Dehydroshikimate + NADPH + H+ (R02413, EC 1.1.1.25). Catalysed by shikimate dehydrogenase: PQG83_17215.
5. Shikimate => Shikimate 3-phosphate. ATP + Shikimate <=> ADP + Shikimate 3-phosphate (R02412, EC 2.7.1.71). Catalysed by shikimate kinase: PQG83_17210.
6. Shikimate 3-phosphate <=> 5-O-(1-Carboxyvinyl)-3-phosphoshikimate. Phosphoenolpyruvate + Shikimate 3-phosphate <=> Orthophosphate + 5-O-(1-Carboxyvinyl)-3-phosphoshikimate (R03460, EC 2.5.1.19). Catalysed by 3-phosphoshikimate 1-carboxyvinyltransferase: aroA (PQG83_18000).
7. 5-O-(1-Carboxyvinyl)-3-phosphoshikimate => Chorismate. 5-O-(1-Carboxyvinyl)-3-phosphoshikimate <=> Chorismate + Orthophosphate (R01714, EC 4.2.3.5). Catalysed by chorismate synthase: aroC (PQG83_18350).

## Tryptophan biosynthesis, chorismate => tryptophan (module M00023, partly present)
1. Chorismate => Anthranilate. Chorismate + Ammonia <=> Anthranilate + Pyruvate + H2O (R00985, EC 4.1.3.27). Catalysed by anthranilate synthase component I: trpE (PQG83_05390). Alternatively: Chorismate + L-Glutamine <=> Anthranilate + Pyruvate + L-Glutamate (R00986, EC 4.1.3.27). Catalysed by anthranilate synthase component I: trpE.
2. Anthranilate <=> N-(5-Phospho-D-ribosyl)anthranilate. N-(5-Phospho-D-ribosyl)anthranilate + Diphosphate <=> Anthranilate + 5-Phospho-alpha-D-ribose 1-diphosphate (R01073, EC 2.4.2.18). Catalysed by anthranilate phosphoribosyltransferase: trpD (PQG83_05380), PQG83_13960.
3. N-(5-Phospho-D-ribosyl)anthranilate <=> 1-(2-Carboxyphenylamino)-1-deoxy-D-ribulose 5-phosphate (R03509, EC 5.3.1.24). Catalysed by phosphoribosylanthranilate isomerase: PQG83_05370.
4. 1-(2-Carboxyphenylamino)-1-deoxy-D-ribulose 5-phosphate <=> Indoleglycerol phosphate. 1-(2-Carboxyphenylamino)-1-deoxy-D-ribulose 5-phosphate <=> Indoleglycerol phosphate + CO2 + H2O (R03508, EC 4.1.1.48). Catalysed by indole-3-glycerol phosphate synthase: trpC (PQG83_05375).
5. Indoleglycerol phosphate <=> L-Tryptophan. L-Serine + Indoleglycerol phosphate <=> L-Tryptophan + D-Glyceraldehyde 3-phosphate + H2O (R02722, EC 4.2.1.20). Catalysed by tryptophan synthase alpha chain: trpA (PQG83_05360); tryptophan synthase beta chain: trpB (PQG83_05365).

## Tyrosine biosynthesis, chorismate => HPP => tyrosine (module M00025, partly present)
1. Chorismate <=> Prephenate (R01715, EC 5.4.99.5). Catalysed by chorismate mutase / prephenate dehydratase: pheA (PQG83_17980).
2. Prephenate <=> 3-(4-Hydroxyphenyl)pyruvate. Prephenate + NAD+ <=> 3-(4-Hydroxyphenyl)pyruvate + CO2 + NADH + H+ (R01728, EC 1.3.1.12). Catalysed by prephenate dehydrogenase: PQG83_17995.
3. 3-(4-Hydroxyphenyl)pyruvate <=> L-Tyrosine. L-Tyrosine + 2-Oxoglutarate <=> 3-(4-Hydroxyphenyl)pyruvate + L-Glutamate (R00734, EC 2.6.1.1, 2.6.1.9). Catalysed by aspartate aminotransferase: PQG83_06020; histidinol-phosphate aminotransferase: hisC (PQG83_17985).

## Further reactions
* Prephenate => Phenylpyruvate. Prephenate <=> Phenylpyruvate + H2O + CO2 (R01373, EC 4.2.1.51). Catalysed by chorismate mutase / prephenate dehydratase: pheA.
* Phenylpyruvate <=> L-Phenylalanine. L-Phenylalanine + 2-Oxoglutarate <=> Phenylpyruvate + L-Glutamate (R00694, EC 2.6.1.1, 2.6.1.9). Catalysed by aspartate aminotransferase: PQG83_06020; histidinol-phosphate aminotransferase: hisC.
* L-Arogenate => L-Phenylalanine. L-Arogenate <=> L-Phenylalanine + H2O + CO2 (R00691, EC 4.2.1.51). Catalysed by chorismate mutase / prephenate dehydratase: pheA.
* Indoleglycerol phosphate <=> Indole. Indoleglycerol phosphate <=> Indole + D-Glyceraldehyde 3-phosphate (R02340, EC 4.2.1.20). Catalysed by tryptophan synthase alpha chain: trpA; tryptophan synthase beta chain: trpB.
* Indole => L-Tryptophan. L-Serine + Indole <=> L-Tryptophan + H2O (R00674, EC 4.2.1.20). Catalysed by tryptophan synthase alpha chain: trpA; tryptophan synthase beta chain: trpB.

## Modules complete in this genome
* Shikimate pathway, phosphoenolpyruvate + erythrose-4P => chorismate (M00022)
